One subsystem of 702969.3 (emmamglass/ProbioticsAndWomensHealth), a genome-scale metabolic model of Corynebacterium gottingense: 22 reactions and 26 genes.
The model file names no subsystems; reactions are grouped by the subsystem or pathway that their identifiers have in BiGG, VMH, KEGG or MetaCyc, so a group may be only a fragment of its pathway.
The model names genes by KEGG entries, such as cii:CIMIT_00805. These are probably homologs, not this organism's own genes.

1. Aspartate Kinase, EC 2.7.2.4
   ATP + L-Aspartate <-> 4-Phospho-L-aspartate + ADP  (cytosol)
   Genes: cii:CIMIT_00805

2. Aspartate-Semialdehyde Dehydrogenase, EC 1.2.1.11
   NADPH + H+ + 4-Phospho-L-aspartate <-> NADP + Phosphate + L-Aspartate4-semialdehyde  (cytosol)
   Genes: kci:CKCE_0405 or cii:CIMIT_00810

3. Homoserine Dehydrogenase, EC 1.1.1.3
   L-Homoserine + NAD <-> L-Aspartate4-semialdehyde + NADH + H+  (cytosol)
   Genes: cii:CIMIT_04900

4. Homoserine Dehydrogenase, EC 1.1.1.3
   NADP + L-Homoserine <-> NADPH + H+ + L-Aspartate4-semialdehyde  (cytosol)
   Genes: cii:CIMIT_04900

5. Creatine amidinohydrolase, EC 3.5.3.3
   Creatine + H2O -> Urea + Sarcosine  (cytosol)
   Genes: mamo:A6B35_32655 or oar:OA238_c34120

6. D-Glycerate Dehydrogenase, EC 1.1.1.26, 1.1.1.29, 1.1.1.81
   Glycerate + NAD <-> NADH + H+ + Hydroxypyruvate  (cytosol)
   Genes: hrr:HZS55_10680

7. Serine--Glyoxylate Aminotransferase, EC 2.6.1.45
   Glyoxalate + L-Serine <-> Hydroxypyruvate + Glycine  (cytosol)
   Genes: melm:C7H73_00375

8. Glycine Transaminase, EC 2.6.1.4, 2.6.1.44
   L-Glutamate + Glyoxalate <-> 2-Oxoglutarate + Glycine  (cytosol)
   Genes: melm:C7H73_00375

9. 3Php Transaminase, EC 2.6.1.52
   2-Oxoglutarate + phosphoserine <-> 3-Phosphonooxypyruvate + L-Glutamate  (cytosol)
   Genes: cii:CIMIT_03305

10. Phosphoglycerate Dehydrogenase, EC 1.1.1.95
   NAD + 3-Phosphoglycerate <-> NADH + H+ + 3-Phosphonooxypyruvate  (cytosol)
   Genes: cii:CIMIT_05310

11. 5,10-Methylenetetrahydrofolate:glycine hydroxymethyltransferase, EC 2.1.2.1
   L-Serine + Tetrahydrofolate <-> H2O + Glycine + 5-10-Methylenetetrahydrofolate  (cytosol)
   Genes: cii:CIMIT_03985

12. Glycine-Cleavage Complex (Lipoylprotein), Mitochondrial, EC 1.4.4.2
   Glycine + H+ + Lipoylprotein <-> CO2 + S-Aminomethyldihydrolipoylprotein  (cytosol)
   Genes: cii:CIMIT_08375

13. S-Aminomethyldihydrolipoylprotein:(6S)-Tetrahydrofolate Aminomethyltransferase (Ammonia-Forming), EC 2.1.2.10
   Tetrahydrofolate + S-Aminomethyldihydrolipoylprotein <-> NH3 + 5-10-Methylenetetrahydrofolate + Dihydrolipolprotein  (cytosol)
   Genes: cuv:CUREI_08120 or nio:NITINOP_1918

14. dihydrolipoylprotein:NAD+ oxidoreductase, EC 1.8.1.4
   NAD + Dihydrolipolprotein <-> Lipoylprotein + NADH + H+  (cytosol)
   Genes: cthm:CFE_2278 or ehr:EHR_12850 or cii:CIMIT_01195 or lil:LA_2115

15. Serine--Pyruvate Aminotransferase, EC 2.6.1.51
   Pyruvate + L-Serine <-> L-Alanine + Hydroxypyruvate  (cytosol)
   Genes: melm:C7H73_00375

16. L-O-Phosphoserine phosphohydrolase, EC 3.1.3.3
   phosphoserine + H2O -> Phosphate + L-Serine  (cytosol)
   Genes: cgv:CGLAU_10185

17. Tryptophan Synthase, EC 4.2.1.20
   L-Serine + Indoleglycerol phosphate <-> H2O + L-Tryptophan + Glyceraldehyde3-phosphate  (cytosol)
   Genes: cii:CIMIT_12040 or cii:CIMIT_12035

18. L-Serine Ammonia-Lyase, EC 4.2.1.13, 4.3.1.17, 4.3.1.19
   L-Serine -> NH3 + Pyruvate  (cytosol)
   Genes: cii:CIMIT_08040 or cii:CIMIT_06930

19. ATP:L-homoserine O-phosphotransferase, EC 2.7.1.39
   ATP + L-Homoserine -> O-Phospho-L-homoserine + ADP + H+  (cytosol)
   Genes: cii:CIMIT_04905

20. O-Phospho-L-homoserine phospho-lyase (adding water), EC 4.2.3.1, 4.2.99.2
   H2O + O-Phospho-L-homoserine -> Phosphate + L-Threonine  (cytosol)
   Genes: cii:CIMIT_08495

21. L-serine dehydratase, EC 4.3.1.19
   L-Threonine -> NH3 + 2-Oxobutyrate  (cytosol)
   Genes: cii:CIMIT_08040

22. R09800, EC 3.5.4.44
   Ectoine + H2O <-> (2S)-2-acetamido-4-aminobutanoate  (cytosol)
   Genes: halq:Hrr1229_000995

Subsystem: Glycine, serine and threonine metabolism